Selenocompound metabolism - Dorea longicatena
KEGG pathway dlo00450
Organism: Dorea longicatena (Prokaryotes > Bacteria > Clostridia > Dorea)
Projected from a reference pathway through KEGG orthologs, so not all of it need apply to this organism.
Class: Metabolism > Metabolism of other amino acids

Reactions
L-Seryl-tRNA(Sec) + Selenophosphoric acid => L-Selenocysteinyl-tRNA(Sec). L-Seryl-tRNA(Sec) + Selenophosphoric acid <=> L-Selenocysteinyl-tRNA(Sec) + Orthophosphate (R08219, EC 2.9.1.1). Catalysed by L-seryl-tRNA(Ser) seleniumtransferase: selA (K5I24_06980).
L-Selenocysteine => L-Selenocystathionine. O-Phosphorylhomoserine + L-Selenocysteine <=> L-Selenocystathionine + Orthophosphate (R04944, EC 2.5.1.48). Catalysed by cystathionine gamma-synthase: K5I24_13780.
L-Selenocystathionine => Selenohomocysteine. L-Selenocystathionine + H2O <=> Selenohomocysteine + Ammonia + Pyruvate (R04941, EC 4.4.1.13). Catalysed by cysteine-S-conjugate beta-lyase: K5I24_06445, K5I24_13785, K5I24_14615.
Selenohomocysteine => L-Selenomethionine. Selenohomocysteine + 5-Methyltetrahydropteroyltri-L-glutamate <=> L-Selenomethionine + Tetrahydropteroyltri-L-glutamate (R09365, EC 2.1.1.13). Catalysed by 5-methyltetrahydrofolate--homocysteine methyltransferase: K5I24_01130.
L-Selenomethionine => Selenomethionyl-tRNA(Met). ATP + L-Selenomethionine + tRNA(Met) <=> AMP + Diphosphate + Selenomethionyl-tRNA(Met) (R04773, EC 6.1.1.10). Catalysed by methionyl-tRNA synthetase: metG (K5I24_09510).
L-Selenocysteine => L-Selenocystathionine. O-Succinyl-L-homoserine + L-Selenocysteine <=> L-Selenocystathionine + Succinate (R04946, EC 2.5.1.48). Catalysed by cystathionine gamma-synthase: K5I24_13780.
Selenite => Hydrogen selenide. Hydrogen selenide + 3 NADP+ + 3 H2O <=> Selenite + 3 NADPH + 5 H+ (R03596, EC 1.8.1.9). Catalysed by thioredoxin reductase (NADPH): trxB (K5I24_05120), trxB (K5I24_11005), trxB (K5I24_15625).
Methylselenic acid => Methaneselenol. 2 NADPH + 2 H+ + Methylselenic acid <=> 2 NADP+ + 2 H2O + Methaneselenol (R09372, EC 1.8.1.9). Catalysed by thioredoxin reductase (NADPH): trxB.
